# Chromatin organisation > nucleosome remodeling > other chromatin remodeling activities > SSO1653-like group > chromatin remodeling factor (SHPRH)

Organism: Spirodela polyrhiza
Source: MapMan bin assignment (MapMan store resource 545)

Genes assigned to this bin (2):
- spipo3g0006500
- spipo6g0038200

Identifier: 12.4.8.2.1
Parent bin: Chromatin organisation > nucleosome remodeling > other chromatin remodeling activities > SSO1653-like group
